Organism: Albibacterium bauzanense. Proteins placed by automatic annotation (unreviewed entries).

Sub-pathway: CDP-diacylglycerol from sn-glycerol 3-phosphate
Step 3 of 3: phosphatidate cytidylyltransferase (EC 2.7.7.41). Genes: C8N28_1788 (A0A4R1LV11)
  a 1,2-diacyl-sn-glycero-3-phosphate + CTP + H(+) = a CDP-1,2-diacyl-sn-glycerol + diphosphate [RHEA:16229]

Pathway: CDP-diacylglycerol biosynthesis (phospholipid metabolism) in Albibacterium bauzanense.
